L-lysine biosynthesis via DAP pathway in Streptomyces cyaneogriseus subsp. noncyanogenus

Class: Amino-acid biosynthesis. Proteins placed by automatic annotation (unreviewed entries).

Sub-pathway: (S)-tetrahydrodipicolinate from L-aspartate
Step 1 of 4: aspartate kinase (EC 2.7.2.4). Genes: TU94_15450 (A0A0C5G387)
  L-aspartate + ATP = 4-phospho-L-aspartate + ADP [RHEA:23776]
Step 2 of 4: aspartate-semialdehyde dehydrogenase (EC 1.2.1.11). Genes: asd (TU94_15445, A0A0C5FYE1), asd (TU94_11450, A0A0C5G0I1)
  L-aspartate 4-semialdehyde + phosphate + NADP(+) = 4-phospho-L-aspartate + NADPH + H(+) [RHEA:24284]
Step 3 of 4: 4-hydroxy-tetrahydrodipicolinate synthase (EC 4.3.3.7). Genes: dapA (TU94_08125, A0A0C5GBC5), dapA (TU94_24310, A0A0C5GI46)
  L-aspartate 4-semialdehyde + pyruvate = (2S,4S)-4-hydroxy-2,3,4,5-tetrahydrodipicolinate + H2O + H(+) [RHEA:34171]
Step 4 of 4: 4-hydroxy-tetrahydrodipicolinate reductase (EC 1.17.1.8). Genes: dapB (TU94_24285, A0A0C5GI43)
  (S)-2,3,4,5-tetrahydrodipicolinate + NAD(+) + H2O = (2S,4S)-4-hydroxy-2,3,4,5-tetrahydrodipicolinate + NADH + H(+) [RHEA:35323]
  (S)-2,3,4,5-tetrahydrodipicolinate + NADP(+) + H2O = (2S,4S)-4-hydroxy-2,3,4,5-tetrahydrodipicolinate + NADPH + H(+) [RHEA:35331]

Sub-pathway: LL-2,6-diaminopimelate from (S)-tetrahydrodipicolinate (succinylase route)
Step 1 of 3: 2,3,4,5-tetrahydropyridine-2,6-dicarboxylate N-succinyltransferase (EC 2.3.1.117). Genes: dapD (TU94_08135, A0A0C5FUT7)
  (S)-2,3,4,5-tetrahydrodipicolinate + succinyl-CoA + H2O = (S)-2-succinylamino-6-oxoheptanedioate + CoA [RHEA:17325]

Sub-pathway: DL-2,6-diaminopimelate from LL-2,6-diaminopimelate
Step 1 of 1: diaminopimelate epimerase (EC 5.1.1.7). Genes: dapF (TU94_24555, A0A0C5G798)
  (2S,6S)-2,6-diaminopimelate = meso-2,6-diaminopimelate [RHEA:15393]

Sub-pathway: L-lysine from DL-2,6-diaminopimelate
Step 1 of 1: diaminopimelate decarboxylase (EC 4.1.1.20). Genes: lysA (TU94_02630, A0A0C5FVX8), lysA (TU94_22340, A0A0C5G1D6)
  meso-2,6-diaminopimelate + H(+) = L-lysine + CO2 [RHEA:15101]
